5-phospho-alpha-D-ribose 1-diphosphate biosynthesis in Dolichospermum compactum NIES-806

Class: Metabolic intermediate biosynthesis. Proteins placed by automatic annotation (unreviewed entries).

Sub-pathway: 5-phospho-alpha-D-ribose 1-diphosphate from D-ribose 5-phosphate (route I)
Step 1 of 1: ribose-phosphate diphosphokinase (EC 2.7.6.1). Genes: prs (NIES806_22460, A0A1Z4V3S9)
  D-ribose 5-phosphate + ATP = 5-phospho-alpha-D-ribose 1-diphosphate + AMP + H(+) [RHEA:15609]
